DNA damage response > nucleotide excision repair (NER) > XPF-ERCC1 DNA repair endonuclease complex > endonuclease component XPF
Beta vulgaris subsp. vulgaris, MapMan bin assignment (MapMan store resource 534)

Identifier: 14.6.4.1
Parent bin: DNA damage response > nucleotide excision repair (NER) > XPF-ERCC1 DNA repair endonuclease complex

Genes assigned to this bin (1):
- bv5_105370_ecpi
